Pathway: Peptidoglycan biosynthesis - Anaeromyxobacter oryzae
KEGG pathway aory00550
Organism: Anaeromyxobacter oryzae (Prokaryotes > Bacteria > Myxococcota > Anaeromyxobacter)
The steps and any description are KEGG's general ones. This genome's genes are matched to them by orthology.
Class: Metabolism > Glycan biosynthesis and metabolism

Peptidoglycan is a macromolecule made of long aminosugar strands cross-linked by short peptides. It forms the cell wall in bacteria surrounding the cytoplasmic membrane. The glycan strands are typically comprised of repeating N-acetylglucosamine (GlcNAc) and N-acetylmuramic acid (MurNAc) disaccharides. Each MurNAc is linked to a peptide of three to five amino acid residues. Disaccharide subunits are first assembled on the cytoplasmic side of the bacterial membrane on a polyisoprenoid anchor (lipid I and II). Polymerization of disaccharide subunits by transglycosylases and cross-linking of glycan strands by transpeptidases occur on the other side of the membrane. Bacterial cell wall biosynthesis inhibitors form a major class of antibiotics.

Reactions:
- UDP-N-acetyl-alpha-D-glucosamine => UDP-N-acetyl-3-(1-carboxyvinyl)-D-glucosamine. Phosphoenolpyruvate + UDP-N-acetyl-alpha-D-glucosamine <=> UDP-N-acetyl-3-(1-carboxyvinyl)-D-glucosamine + Orthophosphate (R00660, EC 2.5.1.7). Catalysed by UDP-N-acetylglucosamine 1-carboxyvinyltransferase: murA (AMOR_21040).
- UDP-N-acetyl-3-(1-carboxyvinyl)-D-glucosamine => UDP-N-acetylmuramate. UDP-N-acetylmuramate + NAD+ <=> UDP-N-acetyl-3-(1-carboxyvinyl)-D-glucosamine + NADH + H+ (R03191, EC 1.3.1.98). Catalysed by UDP-N-acetylmuramate dehydrogenase: murB (AMOR_16860).
- UDP-N-acetylmuramate => UDP-N-acetylmuramoyl-L-alanine. ATP + UDP-N-acetylmuramate + L-Alanine <=> ADP + Orthophosphate + UDP-N-acetylmuramoyl-L-alanine (R03193, EC 6.3.2.8). Catalysed by UDP-N-acetylmuramate--alanine ligase: murC (AMOR_16850).
- UDP-N-acetylmuramoyl-L-alanine => UDP-N-acetylmuramoyl-L-alanyl-D-glutamate. ATP + UDP-N-acetylmuramoyl-L-alanine + D-Glutamate <=> ADP + Orthophosphate + UDP-N-acetylmuramoyl-L-alanyl-D-glutamate (R02783, EC 6.3.2.9). Catalysed by UDP-N-acetylmuramoylalanine--D-glutamate ligase: murD (AMOR_16820).
- UDP-N-acetylmuramoyl-L-alanyl-gamma-D-glutamyl-L-lysine + D-Alanyl-D-alanine => UDPMurNAc(oyl-L-Ala-D-gamma-Glu-L-Lys-D-Ala-D-Ala). ATP + UDP-N-acetylmuramoyl-L-alanyl-gamma-D-glutamyl-L-lysine + D-Alanyl-D-alanine <=> ADP + Orthophosphate + UDPMurNAc(oyl-L-Ala-D-gamma-Glu-L-Lys-D-Ala-D-Ala) (R04573, EC 6.3.2.10). Catalysed by UDP-N-acetylmuramoyl-tripeptide--D-alanyl-D-alanine ligase: murF (AMOR_16800).
- UDPMurNAc(oyl-L-Ala-D-gamma-Glu-L-Lys-D-Ala-D-Ala) + di-trans,poly-cis-Undecaprenyl phosphate => MurAc(oyl-L-Ala-D-gamma-Glu-L-Lys-D-Ala-D-Ala)-diphospho-undecaprenol. UDPMurNAc(oyl-L-Ala-D-gamma-Glu-L-Lys-D-Ala-D-Ala) + di-trans,poly-cis-Undecaprenyl phosphate <=> UMP + MurAc(oyl-L-Ala-D-gamma-Glu-L-Lys-D-Ala-D-Ala)-diphospho-undecaprenol (R05629, EC 2.7.8.13). Catalysed by phospho-N-acetylmuramoyl-pentapeptide-transferase: mraY (AMOR_16810).
- MurAc(oyl-L-Ala-D-gamma-Glu-L-Lys-D-Ala-D-Ala)-diphospho-undecaprenol => Undecaprenyl-diphospho-N-acetylmuramoyl-(N-acetylglucosamine)-L-alanyl-gamma-D-glutamyl-L-lysyl-D-alanyl-D-alanine. MurAc(oyl-L-Ala-D-gamma-Glu-L-Lys-D-Ala-D-Ala)-diphospho-undecaprenol + UDP-N-acetyl-alpha-D-glucosamine <=> Undecaprenyl-diphospho-N-acetylmuramoyl-(N-acetylglucosamine)-L-alanyl-gamma-D-glutamyl-L-lysyl-D-alanyl-D-alanine + UDP (R05662, EC 2.4.1.227). Catalysed by UDP-N-acetylglucosamine--N-acetylmuramyl-(pentapeptide) pyrophosphoryl-undecaprenol N-acetylglucosamine transferase: murG (AMOR_16840).
- UDP-N-acetylmuramoyl-L-alanyl-D-glutamate => UDP-N-acetylmuramoyl-L-alanyl-gamma-D-glutamyl-meso-2,6-diaminopimelate. ATP + UDP-N-acetylmuramoyl-L-alanyl-D-glutamate + meso-2,6-Diaminoheptanedioate <=> ADP + Orthophosphate + UDP-N-acetylmuramoyl-L-alanyl-gamma-D-glutamyl-meso-2,6-diaminopimelate (R02788, EC 6.3.2.13). Catalysed by UDP-N-acetylmuramoyl-L-alanyl-D-glutamate--2,6-diaminopimelate ligase: murE (AMOR_16790).
- UDP-N-acetylmuramoyl-L-alanyl-gamma-D-glutamyl-meso-2,6-diaminopimelate + D-Alanyl-D-alanine => UDP-N-acetylmuramoyl-L-alanyl-D-glutamyl-6-carboxy-L-lysyl-D-alanyl-D-alanine. ATP + UDP-N-acetylmuramoyl-L-alanyl-gamma-D-glutamyl-meso-2,6-diaminopimelate + D-Alanyl-D-alanine <=> ADP + Orthophosphate + UDP-N-acetylmuramoyl-L-alanyl-D-glutamyl-6-carboxy-L-lysyl-D-alanyl-D-alanine (R04617, EC 6.3.2.10). Catalysed by UDP-N-acetylmuramoyl-tripeptide--D-alanyl-D-alanine ligase: murF.
- UDP-N-acetylmuramoyl-L-alanyl-D-glutamyl-6-carboxy-L-lysyl-D-alanyl-D-alanine + di-trans,poly-cis-Undecaprenyl phosphate => Undecaprenyl-diphospho-N-acetylmuramoyl-L-alanyl-D-glutamyl-meso-2,6-diaminopimeloyl-D-alanyl-D-alanine. UDP-N-acetylmuramoyl-L-alanyl-D-glutamyl-6-carboxy-L-lysyl-D-alanyl-D-alanine + di-trans,poly-cis-Undecaprenyl phosphate <=> UMP + Undecaprenyl-diphospho-N-acetylmuramoyl-L-alanyl-D-glutamyl-meso-2,6-diaminopimeloyl-D-alanyl-D-alanine (R05630, EC 2.7.8.13). Catalysed by phospho-N-acetylmuramoyl-pentapeptide-transferase: mraY.
- Undecaprenyl-diphospho-N-acetylmuramoyl-L-alanyl-D-glutamyl-meso-2,6-diaminopimeloyl-D-alanyl-D-alanine => Undecaprenyl-diphospho-N-acetylmuramoyl-(N-acetylglucosamine)-L-alanyl-D-glutamyl-meso-2,6-diaminopimeloyl-D-alanyl-D-alanine. Undecaprenyl-diphospho-N-acetylmuramoyl-L-alanyl-D-glutamyl-meso-2,6-diaminopimeloyl-D-alanyl-D-alanine + UDP-N-acetyl-alpha-D-glucosamine <=> Undecaprenyl-diphospho-N-acetylmuramoyl-(N-acetylglucosamine)-L-alanyl-D-glutamyl-meso-2,6-diaminopimeloyl-D-alanyl-D-alanine + UDP (R05032, EC 2.4.1.227). Catalysed by UDP-N-acetylglucosamine--N-acetylmuramyl-(pentapeptide) pyrophosphoryl-undecaprenol N-acetylglucosamine transferase: murG.
- UDP-N-acetyl-3-(1-carboxyvinyl)-D-glucosamine => UDP-N-acetylmuramate. UDP-N-acetylmuramate + NADP+ <=> UDP-N-acetyl-3-(1-carboxyvinyl)-D-glucosamine + NADPH + H+ (R03192, EC 1.3.1.98). Catalysed by UDP-N-acetylmuramate dehydrogenase: murB.
- D-Alanine <=> D-Alanyl-D-alanine. ATP + 2 D-Alanine <=> ADP + Orthophosphate + D-Alanyl-D-alanine (R01150, EC 6.3.2.4). Catalysed by D-alanine-D-alanine ligase: ddl (AMOR_16870).
- trans,trans-Farnesyl diphosphate => di-trans,poly-cis-Undecaprenyl diphosphate. trans,trans-Farnesyl diphosphate + 8 Isopentenyl diphosphate <=> di-trans,poly-cis-Undecaprenyl diphosphate + 8 Diphosphate (R06447, EC 2.5.1.31). Catalysed by undecaprenyl diphosphate synthase: uppS (AMOR_14560).
- di-trans,poly-cis-Undecaprenyl diphosphate => di-trans,poly-cis-Undecaprenyl phosphate. di-trans,poly-cis-Undecaprenyl diphosphate + H2O <=> di-trans,poly-cis-Undecaprenyl phosphate + Orthophosphate (R05627, EC 3.6.1.27). Catalysed by undecaprenyl-diphosphatase: uppP (AMOR_26920).

Other genes on the map:
- AMOR_57750: hypothetical protein [K03814; EC 2.4.99.28]
- mrcA (AMOR_25750): penicillin-binding protein 1A [K05366; EC 2.4.99.28, 3.4.16.4]
- mrdA (AMOR_07530): penicillin-binding protein 2 [K05515; EC 3.4.16.4]
